L-arginine biosynthesis in Paenibacillus sabinae T27

Class: Amino-acid biosynthesis. Proteins placed by automatic annotation (unreviewed entries).

Sub-pathway: N(2)-acetyl-L-ornithine from L-glutamate
Step 1 of 4: amino-acid N-acetyltransferase (EC 2.3.1.1); glutamate N-acetyltransferase (EC 2.3.1.35). Genes: argJ (PSAB_22245, X4ZIS1)
  L-glutamate + acetyl-CoA = N-acetyl-L-glutamate + CoA + H(+) [RHEA:24292]
  N(2)-acetyl-L-ornithine + L-glutamate = N-acetyl-L-glutamate + L-ornithine [RHEA:15349]
Step 2 of 4: acetylglutamate kinase (EC 2.7.2.8). Genes: argB (PSAB_22240, X4ZSC3)
  N-acetyl-L-glutamate + ATP = N-acetyl-L-glutamyl 5-phosphate + ADP [RHEA:14629]
Step 3 of 4: N-acetyl-gamma-glutamyl-phosphate reductase (EC 1.2.1.38). Genes: argC (PSAB_22250, X4ZQE8)
  N-acetyl-L-glutamate 5-semialdehyde + phosphate + NADP(+) = N-acetyl-L-glutamyl 5-phosphate + NADPH + H(+) [RHEA:21588]

Sub-pathway: carbamoyl phosphate from bicarbonate
Step 1 of 1: carbamoyl-phosphate synthase (glutamine-hydrolyzing) (EC 6.3.5.5). Genes: carA (PSAB_17265, X5A1Y8)
  hydrogencarbonate + L-glutamine + 2 ATP + H2O = carbamoyl phosphate + L-glutamate + 2 ADP + phosphate + 2 H(+) [RHEA:18633]
  L-glutamine + H2O = L-glutamate + NH4(+) [RHEA:15889]
Step 1 of 1: carbamoyl-phosphate synthase (glutamine-hydrolyzing) (EC 6.3.5.5); carbamoyl-phosphate synthase (ammonia) (EC 6.3.4.16). Genes: carB (PSAB_17260, X4ZM99)
  hydrogencarbonate + L-glutamine + 2 ATP + H2O = carbamoyl phosphate + L-glutamate + 2 ADP + phosphate + 2 H(+) [RHEA:18633]
  hydrogencarbonate + NH4(+) + 2 ATP = carbamoyl phosphate + 2 ADP + phosphate + 2 H(+) [RHEA:18029]

Sub-pathway: L-arginine from L-ornithine and carbamoyl phosphate
Step 2 of 3: argininosuccinate synthase (EC 6.3.4.5). Genes: argG (PSAB_22220, X5A501)
  L-citrulline + L-aspartate + ATP = 2-(N(omega)-L-arginino)succinate + AMP + diphosphate + H(+) [RHEA:10932]
Step 3 of 3: argininosuccinate lyase (EC 4.3.2.1). Genes: argH (PSAB_22215, X4ZQE4)
  2-(N(omega)-L-arginino)succinate = fumarate + L-arginine [RHEA:24020]

Not placed at a step:
Other members. Genes: argR (PSAB_16585, X5A336)
